Organism: Coxiella-like endosymbiont of Amblyomma americanum, genome GCF_002850495.1 (Gammaproteobacteria); 6 of 9 orthologous groups of one pathway present.

- SecA, Preprotein translocase subunit SecA (COG0653): B1F76_RS01445 (WP_039669929.1, 921 aa)
- SecB, Preprotein translocase subunit SecB (COG1952): B1F76_RS00565 (WP_039669811.1, 158 aa)
- SecE, Preprotein translocase subunit SecE (COG0690): B1F76_RS01545 (WP_039669935.1, 120 aa)
- SecG, Protein translocase subunit SecG (COG1314): B1F76_RS00690 (WP_052246309.1, 101 aa)
- SecY, Preprotein translocase subunit SecY (COG0201): B1F76_RS01710 (WP_039669966.1, 446 aa)
- YidC, Membrane protein insertase Oxa1/YidC/SpoIIIJ (COG0706): B1F76_RS00050 (WP_039669735.1, 573 aa)
Not found in this genome: Srp (COG0541), FtsY (COG0552), Oxa1 (COG1422)

Pathway or system: Sec pathway.
